N(7)-methylguanine-tRNA biosynthesis in Pseudozobellia thermophila

Class: tRNA modification. Proteins placed by automatic annotation (unreviewed entries).

Member: tRNA (guanine(46)-N(7))-methyltransferase (EC 2.1.1.33). Genes: trmB (SAMN04488513_10141, A0A1M6AFR1)
  guanosine(46) in tRNA + S-adenosyl-L-methionine = N(7)-methylguanosine(46) in tRNA + S-adenosyl-L-homocysteine [RHEA:42708]
